AGORA2 Paeniclostridium sordellii MGYG HGUT 00157: CoA synthesis
Organism: Paeniclostridium sordellii MGYG HGUT 00157
9 reactions and 7 genes.
Reactions are grouped by the subsystem they have in other AGORA2 strains.

1. acyl-carrier protein synthase, EC 2.7.8.7
   apoprotein + CoA → acyl carrier protein + H+ + adenosine 3,5-bismonophosphate(4-)  (cytoplasm)
   Genes: Paeniclostridium_sordellii_MGYG_HGUT_00157__.RAST.CDS.1999

2. 3-methyl-2-oxobutanoate hydroxymethyltransferase, EC 2.1.2.11
   3-methyl-2-oxobutanoate + H2O + 5,10-Methylenetetrahydrofolate → 2-Dehydropantoate + 5,6,7,8-Tetrahydrofolate  (cytoplasm)
   Genes: Paeniclostridium_sordellii_MGYG_HGUT_00157__.RAST.CDS.2230

3. pantothenate synthase, EC 6.3.2.1
   beta-alanine + ATP + (R)-Pantoate → AMP + H+ + (R)-Pantothenate + Diphosphate  (cytoplasm)
   Genes: Paeniclostridium_sordellii_MGYG_HGUT_00157__.RAST.CDS.2231

4. Pantothenate Kinase, EC 2.7.1.33
   ATP + (R)-Pantothenate → D-4-Phosphopantothenate + ADP + H+  (cytoplasm)
   Genes: Paeniclostridium_sordellii_MGYG_HGUT_00157__.RAST.CDS.666

5. Phosphopantothenate-Cysteine Ligase, EC 6.3.2.-, 6.3.2.5
   D-4-Phosphopantothenate + ATP + L-cysteine → N-((R)-4-Phosphopantothenoyl)-L-cysteine + AMP + H+ + Diphosphate  (cytoplasm)
   Genes: Paeniclostridium_sordellii_MGYG_HGUT_00157__.RAST.CDS.74

6. Phosphopantothenoylcysteine Decarboxylase, EC 4.1.1.36
   N-((R)-4-Phosphopantothenoyl)-L-cysteine + H+ → CO2 + Pantetheine 4-phosphate  (cytoplasm)
   Genes: Paeniclostridium_sordellii_MGYG_HGUT_00157__.RAST.CDS.74 and Paeniclostridium_sordellii_MGYG_HGUT_00157__.RAST.CDS.74

7. Phosphopantetheine Adenylyltransferase (Ec 2.7.7.3)
   ATP + H+ + Pantetheine 4-phosphate → Dephospho-CoA + Diphosphate  (cytoplasm)
   Genes: Paeniclostridium_sordellii_MGYG_HGUT_00157__.RAST.CDS.55

8. Dephospho Coenzyme A Kinase, EC 2.7.1.24
   ATP + Dephospho-CoA → ADP + CoA + H+  (cytoplasm)
   Genes: Paeniclostridium_sordellii_MGYG_HGUT_00157__.RAST.CDS.742

9. (R)-4-Phosphopantothenate:L-Cysteine Ligase Ec:6.3.2.5
   D-4-Phosphopantothenate + CTP + L-cysteine → N-((R)-4-Phosphopantothenoyl)-L-cysteine + CMP + H+ + Diphosphate  (cytoplasm)
   Genes: Paeniclostridium_sordellii_MGYG_HGUT_00157__.RAST.CDS.74

Genes: Paeniclostridium_sordellii_MGYG_HGUT_00157__.RAST.CDS.1999, Paeniclostridium_sordellii_MGYG_HGUT_00157__.RAST.CDS.742, Paeniclostridium_sordellii_MGYG_HGUT_00157__.RAST.CDS.2230, Paeniclostridium_sordellii_MGYG_HGUT_00157__.RAST.CDS.2231, Paeniclostridium_sordellii_MGYG_HGUT_00157__.RAST.CDS.666, Paeniclostridium_sordellii_MGYG_HGUT_00157__.RAST.CDS.74, Paeniclostridium_sordellii_MGYG_HGUT_00157__.RAST.CDS.55